Organism: Lactuca sativa
Source: MapMan bin assignment (PLAZA 5.0)

Transcription factor (5):
Lsat_1_v5_gn_3_55521 Lsat_1_v5_gn_8_44501 Lsat_1_v5_gn_5_98761 Lsat_1_v5_gn_2_69481 Lsat_1_v5_gn_4_13640

Ubiquitin protein ligase (3):
Lsat_1_v5_gn_5_122361, Lsat_1_v5_gn_7_97260, Lsat_1_v5_gn_9_102661

MapMan bin: External stimuli response > salinity > gibberellin-abscisic acid signalling pathways crosstalk
Identifier: 26.6.2
Parent bin: External stimuli response > salinity
Child terms with annotated genes: External stimuli response > salinity > gibberellin-abscisic acid signalling pathways crosstalk > transcription factor (DELLA) (5); External stimuli response > salinity > gibberellin-abscisic acid signalling pathways crosstalk > ubiquitin protein ligase (XERICO) (3)
